Organism: Vaccinium macrocarpon
Source: MapMan bin assignment (PLAZA 5.0)

Genes assigned to this bin (1):
- vmacro10537

MapMan bin: RNA biosynthesis > RNA polymerase II-dependent transcription > transcription co-activation > MEDIATOR complex > other components > component MED25
Identifier: 15.3.4.4.5.1
Parent bin: RNA biosynthesis > RNA polymerase II-dependent transcription > transcription co-activation > MEDIATOR complex > other components
